L-histidine degradation into L-glutamate in Homo sapiens

Class: Amino-acid degradation. Proteins placed by automatic annotation (unreviewed entries).

Sub-pathway: N-formimidoyl-L-glutamate from L-histidine
Step 3 of 3: imidazolonepropionase (EC 3.5.2.7). Genes: B3KVC5
  4-imidazolone-5-propanoate + H2O = N-formimidoyl-L-glutamate [RHEA:23660]

Not placed at a step:
Other members. Genes: FTCD (B7WPK3)
